Vibrio_splendidus_S43_bc38_testmultiplegenomes (TheMEMOLab/SalmonMicrobialGenomeAtlas_SMGA): Galactose metabolism
Organism: Vibrio splendidus
11 reactions and 11 genes.
The model file names no subsystems; reactions are grouped by the subsystem or pathway that their identifiers have in BiGG, VMH, KEGG or MetaCyc, so a group may be only a fragment of its pathway.

1. UDP glucose 4 epimerase, EC 5.1.3.2
   UDPglucose <=> UDPgalactose  (cytosol)
   Genes: Vibrio_splendidus_S43_bc38__testmultiplegenomes.RAST.CDS.3424 or Vibrio_splendidus_S43_bc38__testmultiplegenomes.RAST.CDS.640

2. UDP glucose alpha D galactose 1 phosphate uridylyltransferase, EC 2.7.7.12
   UDPglucose + Alpha-D-Galactose 1-phosphate <=> D-Glucose 1-phosphate + UDPgalactose  (cytosol)
   Genes: Vibrio_splendidus_S43_bc38__testmultiplegenomes.RAST.CDS.641

3. ATP D tagatose 6 phosphate 1 phosphotransferase, EC 2.7.1.11, 2.7.1.144, 2.7.1.56
   ATP + D-Tagatose 6-phosphate <=> H+ + ADP + D-Tagatose 1,6-biphosphate  (cytosol)
   Genes: Vibrio_splendidus_S43_bc38__testmultiplegenomes.RAST.CDS.189

4. R03634, EC 3.2.1.22
   H2O + Stachyose => D-Galactose + Raffinose  (cytosol)
   Genes: Vibrio_splendidus_S43_bc38__testmultiplegenomes.RAST.CDS.624

5. ATP D galactose 1 phosphotransferase, EC 2.7.1.6
   ATP + D-Galactose => H+ + ADP + Alpha-D-Galactose 1-phosphate  (cytosol)
   Genes: Vibrio_splendidus_S43_bc38__testmultiplegenomes.RAST.CDS.642

6. UTP alpha D galactose 1 phosphate uridylyltransferase, EC 2.7.7.10
   UTP + Alpha-D-Galactose 1-phosphate => Diphosphate + UDPgalactose  (cytosol)
   Genes: Vibrio_splendidus_S43_bc38__testmultiplegenomes.RAST.CDS.641

7. melibiose galactohydrolase, EC 3.2.1.22
   H2O + Melibiose <=> D-Glucose + D-Galactose  (cytosol)
   Genes: Vibrio_splendidus_S43_bc38__testmultiplegenomes.RAST.CDS.624

8. Raffinose galactohydrolase, EC 3.2.1.22
   H2O + Raffinose => D-Galactose + Sucrose  (cytosol)
   Genes: Vibrio_splendidus_S43_bc38__testmultiplegenomes.RAST.CDS.624

9. N acetyl D galactosamine 6 phosphate amidohydrolase, EC 3.5.1.25
   H2O + N Acetyl D galactosamine 6 phosphate C8H16NO9P <=> Acetate + D Galactosamine 6 phosphate C6H14NO8P  (cytosol)
   Genes: Vibrio_splendidus_S43_bc38__testmultiplegenomes.RAST.CDS.838

10. R05549, EC 3.2.1.22
   H2O + Mannotriose (beta-1,4) => D-Galactose + Melibiose  (cytosol)
   Genes: Vibrio_splendidus_S43_bc38__testmultiplegenomes.RAST.CDS.624

11. Protein Npai phosphohistidine sugar Npai phosphotransferase, EC 2.7.1.69
   nprsphis + Galactitol <=> Galactitol 1-phosphate + phis  (cytosol)
   Genes: (Vibrio_splendidus_S43_bc38__testmultiplegenomes.RAST.CDS.4041 or Vibrio_splendidus_S43_bc38__testmultiplegenomes.RAST.CDS.3925) or (Vibrio_splendidus_S43_bc38__testmultiplegenomes.RAST.CDS.3446 or Vibrio_splendidus_S43_bc38__testmultiplegenomes.RAST.CDS.3927)